Pathway: Glyoxylate and dicarboxylate metabolism - Wenzhouxiangella sp. AB-CW3
KEGG pathway wez00630
Organism: Wenzhouxiangella sp. AB-CW3 (Prokaryotes > Bacteria > other Gammaproteobacteria > Wenzhouxiangella)
The steps and any description are KEGG's general ones. This genome's genes are matched to them by orthology.
Class: Metabolism > Carbohydrate metabolism

Glyoxylate cycle (module M00012, complete in this genome)
Step 1: Acetyl-CoA + Oxaloacetate <=> Citrate. Citrate + CoA <=> Acetyl-CoA + H2O + Oxaloacetate (R00351, EC 2.3.3.1). Catalysed by citrate synthase: IC757_01240.
Step 2: Citrate <=> cis-Aconitate. Citrate <=> cis-Aconitate + H2O (R01325, EC 4.2.1.3). Catalysed by aconitate hydratase: acnA (IC757_07195).
Step 3: cis-Aconitate <=> Isocitrate. Isocitrate <=> cis-Aconitate + H2O (R01900, EC 4.2.1.3). Catalysed by aconitate hydratase: acnA.
Step 4: Isocitrate => Glyoxylate. Isocitrate <=> Succinate + Glyoxylate (R00479, EC 4.1.3.1). Catalysed by isocitrate/methylisocitrate lyase: aceA (IC757_07220).
Step 5: Acetyl-CoA + Glyoxylate <=> (S)-Malate. (S)-Malate + CoA <=> Acetyl-CoA + H2O + Glyoxylate (R00472, EC 2.3.3.9). Catalysed by malate synthase: aceB (IC757_07215).
Step 6: (S)-Malate <=> Oxaloacetate. (S)-Malate + NAD+ <=> Oxaloacetate + NADH + H+ (R00342, EC 1.1.1.37). Catalysed by malate dehydrogenase: IC757_09745.

Further reactions
  Acetyl-CoA => Acetoacetyl-CoA. 2 Acetyl-CoA <=> CoA + Acetoacetyl-CoA (R00238, EC 2.3.1.9). Catalysed by acetyl-CoA C-acetyltransferase: IC757_10200, IC757_05245, IC757_05250, IC757_07800.
  Glycine => L-Serine. 5,10-Methylenetetrahydrofolate + Glycine + H2O <=> Tetrahydrofolate + L-Serine (R00945, EC 2.1.2.1). Catalysed by glycine hydroxymethyltransferase: IC757_04495.
  Glycine => Ammonia. Glycine + Tetrahydrofolate + NAD+ <=> 5,10-Methylenetetrahydrofolate + Ammonia + CO2 + NADH + H+ (R01221, EC 1.4.1.27). Catalysed by glycine cleavage system P protein (glycine dehydrogenase): gcvP (IC757_08850); dihydrolipoyl dehydrogenase: lpdA (IC757_08810), lpdA (IC757_15340); glycine cleavage system T protein (aminomethyltransferase): gcvT (IC757_02140); glycine cleavage system H protein: gcvH (IC757_01945).
  L-Glutamate => L-Glutamine. ATP + L-Glutamate + Ammonia <=> ADP + Orthophosphate + L-Glutamine (R00253, EC 6.3.1.2). Catalysed by glutamine synthetase: glnA (IC757_14830).
  Acetate => Acetyl-CoA. ATP + Acetate + CoA <=> AMP + Diphosphate + Acetyl-CoA (R00235, EC 6.2.1.1). Catalysed by acetyl-CoA synthetase: acs (IC757_13985).
  4-Hydroxy-2-oxoglutarate <=> Pyruvate + Glyoxylate (R00470, EC 4.1.3.42). Catalysed by 2-dehydro-3-deoxyphosphogluconate aldolase / (4S)-4-hydroxy-2-oxoglutarate aldolase: eda (IC757_12075), eda (IC757_02370).
  N-Formylderivatives => Formate. N-Formyl-L-glutamate + H2O <=> Formate + L-Glutamate (R00525, EC 3.5.1.68). Catalysed by N-formylglutamate deformylase: hutG (IC757_12555).

Modules complete in this genome
  Glyoxylate cycle (M00012)
  Glycine cleavage system (M00621)
